Type III secretion system in Amphritea atlantica JCM 14776

Genome GCF_024347255.1 (Gammaproteobacteria); 7 of 37 orthologous groups present.

- FlgN, Flagellar biosynthesis/type III secretory pathway chaperone FlgN (COG3418): OCU43_RS03125 (WP_175483599.1, 162 aa)
- MltE, Lytic murein transglycosylase or regulatory protein (may contain LysM/invasin domain), includes type III secretion system proteins IagB/IpgF/YsaH (COG0741): OCU43_RS09760 (WP_091358166.1, 190 aa), OCU43_RS12360 (WP_175483457.1, 679 aa)
- SctL, Flagellar biosynthesis/Type III secretion system stator protein FliH/YscL/OrgB/HrpE, SctL family (COG1317): OCU43_RS03305 (WP_091361427.1, 256 aa)
- SctN, Flagellar biosynthesis/Type III secretion system ATPase FliI/YscN/InvC/EscN, SctN family (COG1157): OCU43_RS03310 (WP_091361425.1, 465 aa)
- SctQ, Flagellar biosynthesis/Type III secretion system protein FliN/YscQ/SpaO/HrcQ, SctQ family (COG1886): OCU43_RS03335 (WP_091361417.1, 135 aa)
- YlqH, Type III secretion system substrate exporter, FlhB-like (COG2257): OCU43_RS03430 (WP_091361379.1, 87 aa)
- YopM, Type III secretion system effector YopM, contains leucine-rich repeats (COG4886): OCU43_RS16825 (WP_091359395.1, 413 aa)
Not found in this genome: LcrH (COG6021), LcrQ (COG6030), SctA (COG6009), SctB (COG6010), SctD (COG6011), SctE (COG5613), SctF (COG6012), SctG (COG3126), SctI (COG6013), SctJ (COG4669), SctK (COG6014), SctO (COG6015), SctP (COG6016), SctR (COG4790), SctS (COG4794), SctT (COG4791), SctU (COG4792), SctV (COG4789), SctW (COG6017), SycN (COG6023), TyeA (COG6024), YopE (COG6025), YopH (COG5599), YopP (COG6026), YopR (COG6028), YopT (COG6029), YscB (COG6020), YscE (COG6019), YscG (COG6018), YscX (COG6022)
